One subsystem of Gut microbiome atlas model msp_0758, a genome-scale metabolic model of unclassified Lachnospiraceae (metagenomic species pangenome msp_0758): 6 reactions.
The model file names no subsystems; reactions are grouped by the subsystem or pathway that their identifiers have in BiGG, VMH, KEGG or MetaCyc, so a group may be only a fragment of its pathway.

- H2O + NAD + 3-Aminopropanal -> NADH + 2 H+ + beta-Alanine in the cytosol. beta-Aminopropion aldehyde:NAD+ oxidoreductase (EC 1.2.1.3), no gene assigned.
- 2-Oxoglutarate + beta-Alanine <-> L-Glutamate + 3-Oxopropanoate in the cytosol. 3-Aminopropanoate:2-oxoglutarate aminotransferase (EC 2.6.1.19, 2.6.1.55), no gene assigned.
- ATP + L-Lysine + beta-Alanine -> PPi + AMP + beta-Alanyl-L-lysine in the cytosol. L-Lysine:beta-alanine ligase (AMP-forming) (EC 6.3.2.11), no gene assigned.
- ATP + L-Arginine + beta-Alanine -> PPi + AMP + beta-Alanyl-L-arginine in the cytosol. L-Arginine:beta-alanine ligase (AMP-forming) (EC 6.3.2.11), no gene assigned.
- ATP + beta-Alanine + Pantoate -> PPi + AMP + PAN in the cytosol. (R)-Pantoate:beta-alanine ligase (AMP-forming) (EC 6.3.2.1), no gene assigned.
- Acrylyl-CoA + FADH2 -> FAD + Propionyl-CoA in the cytosol. Propanoyl-CoA:(acceptor) 2,3-oxidoreductase (EC 1.3.99.3), no gene assigned.

Subsystem: beta-Alanine metabolism